Pathway: Protein export - Aquipluma nitroreducens
KEGG pathway anf03060
Organism: Aquipluma nitroreducens (Prokaryotes > Bacteria > Bacteroidota > Aquipluma)
Projected from a reference pathway through KEGG orthologs, so not all of it need apply to this organism.
Class: Genetic Information Processing > Folding, sorting and degradation

Genes:
AQPE_4958: protein export cytoplasm protein SecA ATPase RNA helicase [K03070; EC 7.4.2.8]
AQPE_1573: preprotein translocase subunit SecG [K03075]
AQPE_1158: preprotein translocase subunit SecY [K03076]
AQPE_3783: signal peptidase I [K03100; EC 3.4.21.89]
AQPE_2175: lipoprotein signal peptidase [K03101; EC 3.4.23.36]
AQPE_4934: lipoprotein signal peptidase [K03101; EC 3.4.23.36]
AQPE_5037: signal recognition particle, subunit Ffh SRP54 [K03106; EC 3.6.5.4]
AQPE_0710: fused signal recognition particle receptor [K03110]
AQPE_2872: sec-independent protein translocase protein TatC [K03118]
AQPE_0956: preprotein translocase subunit YajC [K03210]
AQPE_0078: YidC/Oxa1 family membrane protein insertase [K03217]
AQPE_3146: SecD/SecF fusion protein [K12257]
